Organism: Rattus norvegicus (translated from human by orthology)
Evidence: text mining, prediction, high-throughput screens or automatic expansion of pathway diagrams; not curated as such by hand

Text-mined or predicted regulation:
1. Transcription factors without a cited paper, each regulates transcription of [this gene product]: A0A8I5ZMQ8, Esr1, Ets1, Fos, Foxp1, Hnf4a, Mitf [PAZAR, DoRothEA confidence D]; E2f4 [HOCOMOCO, JASPAR, PAZAR, DoRothEA confidence C]; Irf2 [ReMap, DoRothEA confidence D]; Taf1 [ENCODE-proximal]

Target: A0A8I5ZRY9
Identifier: A0A8I5ZRY9